Vasopressin-regulated water reabsorption - Delphinus delphis (saddleback dolphin)
KEGG pathway ddp04962
Organism: Delphinus delphis (saddleback dolphin) (Eukaryotes > Animals > Mammals > Artiodactyla)
Derived from the reference map by orthology, which does not show that the pathway is active here.
Class: Organismal Systems > Excretory system

Interactions and regulation (reference wiring, genes placed by orthology)
Key: -> activation, -| inhibition, => induced expression, =| repressed expression, --- binding, -+- dissociation, ..> indirect effect, -/- lost interaction, ... state change.
VAMP2 --- STX4
GNAS/132438430 [GNAS] -> ADCY6/ADCY3/ADCY9
ADCY6/ADCY3/ADCY9 -> 3',5'-Cyclic AMP
3',5'-Cyclic AMP -> PRKACA/PRKACB
PRKACA/PRKACB -> ARHGDIA/ARHGDIB/ARHGDIG; CREB1 group (CREB1, CREB3L3, CREB3, CREB3L1, CREB3L2, CREB3L4, CREB5)
PRKACA/PRKACB -> AQP2 (phosphorylation)
CREB1 group => AQP2

Genes
PRKACA (132422814): (RefSeq) cAMP-dependent protein kinase catalytic subunit alpha [K04345; EC 2.7.11.11]
PRKACB (132433502): (RefSeq) cAMP-dependent protein kinase catalytic subunit beta isoform X1 [K04345; EC 2.7.11.11]
132438430: guanine nucleotide-binding protein G(s) subunit alpha [K04632]
GNAS (132438972): guanine nucleotide-binding protein G(s) subunit alpha [K04632]
DCTN1 (132435314): (RefSeq) dynactin subunit 1 isoform X1 [K04648]
AVP (132438611): arginine vasopressin [K05242]
CREB1 (132428407): cyclic AMP-responsive element-binding protein 1 [K05870]
NSF (132414783): (RefSeq) vesicle-fusing ATPase isoform X1 [K06027; EC 3.6.4.6]
RAB5A (132425120): Ras-related protein Rab-5A [K07887]
RAB5B (132433759): Ras-related protein Rab-5B [K07888]
RAB5C (132414174): Ras-related protein Rab-5C [K07889]
RAB11A (132420893): Ras-related protein Rab-11A [K07904]
ADCY3 (132435075): (RefSeq) adenylate cyclase type 3 [K08043; EC 4.6.1.1]
ADCY6 (132433638): (RefSeq) adenylate cyclase type 6 [K08046; EC 4.6.1.1]
ADCY9 (132437968): (RefSeq) adenylate cyclase type 9 [K08049; EC 4.6.1.1]
CREB5 (132431099): cyclic AMP-responsive element-binding protein 5 [K09047]
CREB3L3 (132422637): cyclic AMP-responsive element-binding protein 3 [K09048]
CREB3 (132427258): cyclic AMP-responsive element-binding protein 3 [K09048]
CREB3L1 (132429190): cyclic AMP-responsive element-binding protein 3 [K09048]
CREB3L2 (132431229): cyclic AMP-responsive element-binding protein 3 [K09048]
CREB3L4 (132437113): cyclic AMP-responsive element-binding protein 3 [K09048]
AQP2 (132433667): aquaporin-2 [K09865]
AQP4 (132436203): aquaporin-4 [K09866]
AQP3 (132426704): aquaporin-3 [K09876]
DYNC1H1 (132419983): (RefSeq) cytoplasmic dynein 1 heavy chain 1 [K10413]
DYNC2H1 (132429571): (RefSeq) cytoplasmic dynein 2 heavy chain 1 [K10414]
DYNC1I2 (132428562): (RefSeq) cytoplasmic dynein 1 intermediate chain 2 isoform X1 [K10415]
DYNC1I1 (132431028): (RefSeq) cytoplasmic dynein 1 intermediate chain 1 isoform X1 [K10415]
DYNC1LI2 (132416675): (RefSeq) cytoplasmic dynein 1 light intermediate chain 2 [K10416]
DYNC1LI1 (132432133): (RefSeq) cytoplasmic dynein 1 light intermediate chain 1 [K10416]
DYNC2LI1 (132434943): (RefSeq) cytoplasmic dynein 2 light intermediate chain 1 isoform X1 [K10417]
DYNLL2 (132414841): dynein light chain LC8-type [K10418]
DYNLL1 (132435936): dynein light chain LC8-type [K10418]
DCTN2 (132433818): (RefSeq) dynactin subunit 2 [K10424]
DCTN4 (132423142): (RefSeq) dynactin subunit 4 [K10426]
DCTN5 (132438083): (RefSeq) dynactin subunit 5 [K10427]
DCTN6 (132417646): (RefSeq) dynactin subunit 6 [K10428]
132419500: dynactin subunit 6-like [K10428]
ARHGDIA (132415289): Rho GDP-dissociation inhibitor [K12462]
ARHGDIB (132433514): Rho GDP-dissociation inhibitor [K12462]
ARHGDIG (132438700): Rho GDP-dissociation inhibitor [K12462]
STX4 (132438170): syntaxin 4 [K13502]
VAMP2 (132414109): vesicle-associated membrane protein 2 [K13504]
